Bartonella sp. CDC_skunk

Carbohydrate-active enzymes of this genome, by CAZy family (locus or protein name [GenBank protein]).
Taxonomy ID: 1933905
Lineage: cellular organisms; Bacteria; Pseudomonadati; Pseudomonadota; Alphaproteobacteria; Hyphomicrobiales; Bartonellaceae; Bartonella; unclassified Bartonella
Glycoside Hydrolases (GH) in 11 proteins; GlycosylTransferases (GT) in 10 proteins; Carbohydrate Esterases (CE) in 1 proteins; Carbohydrate-Binding Modules (CBM) in 1 proteins

GH3 (1): Bcsk_003550 [AQX21015.1]
GH23 (2): Bcsk_003870 [AQX21047.1]; Bcsk_009440 [AQX21581.1]
GH24 (3): Bcsk_002040 [AQX20867.1]; Bcsk_012410 [AQX21851.1]; Bcsk_004330 [AQX21091.1]
GH103 (1): Bcsk_003010 [AQX20961.1]
GHnc (2): Bcsk_000730 [AQX20739.1]; Bcsk_009680 [AQX21605.1]
GT4 (1): Bcsk_010980 [AQX21732.1]
GT19 (1): Bcsk_005910 [AQX21242.1]
GT28 (1): Bcsk_003970 [AQX21056.1]
GT30 (1): Bcsk_001870 [AQX20851.1]
GT32 (1): Bcsk_008570 [AQX21495.1]
GT51 (3): Bcsk_010600 [AQX21696.1]; Bcsk_013250 [AQX21932.1]; Bcsk_007180 [AQX21362.1]
GT84+GH189+GH94 (1): Bcsk_000860 [AQX20752.1]
GT119 (1): Bcsk_003960 [AQX21055.1]
CE11 (1): Bcsk_004040 [AQX21063.1]
CBM50 (1): Bcsk_003630 [AQX21023.1]